TRNA-queuosine biosynthesis in Secundilactobacillus collinoides

Class: tRNA modification. Proteins placed by automatic annotation (unreviewed entries).

Member: tRNA-guanosine(34) preQ1 transglycosylase (EC 2.4.2.29). Genes: tgt (TY91_06910, A0A166H5D6)
  7-aminomethyl-7-carbaguanine + guanosine(34) in tRNA = 7-aminomethyl-7-carbaguanosine(34) in tRNA + guanine [RHEA:24104]
